L-arginine degradation via ADI pathway in Mycobacterium shinjukuense

Class: Amino-acid degradation. Proteins placed by automatic annotation (unreviewed entries).

Sub-pathway: carbamoyl phosphate from L-arginine
Step 1 of 2: arginine deiminase (EC 3.5.3.6). Genes: arcA (MSHI_01970, A0A7I7MIV6)
  L-arginine + H2O = L-citrulline + NH4(+) [RHEA:19597]
